Fatty acids biosynthesis in Candidatus Azoamicus ciliaticola

Genome GCF_902860225.1 (Gammaproteobacteria); 1 of 15 orthologous groups present.

- AcpP, Acyl carrier protein (COG0236): ESZ_RS01500 (WP_176605018.1, 83 aa)
Not found in this genome: AccA (COG0825), AccB (COG0511), AccC (COG0439), AccD (COG0777), FabD (COG0331), FabH (COG0332), FabG (COG1028), FabA (COG0764), FabI (COG0623), FabB (COG0304), PaaJ (COG0183), FadB (COG1250), CaiD (COG1024), CaiA (COG1960)
